Organism: Schrenkiella parvula
Source: MapMan bin assignment (PLAZA 5.0)

Genes assigned to this bin (2):
- Sp4g03340
- Sp7g29000

MapMan bin: RNA processing > pre-mRNA splicing > spliceosome-associated non-snRNP MOS4-associated complex (MAC) > recruitment to spliceosome > arginine methyltransferase (PRMT5/CAU1)
Identifier: 16.2.5.3.1
Parent bin: RNA processing > pre-mRNA splicing > spliceosome-associated non-snRNP MOS4-associated complex (MAC) > recruitment to spliceosome
